Pathway: Fructose and mannose metabolism - Methanomethylophilus alvi
KEGG pathway max00051
Organism: Methanomethylophilus alvi (Prokaryotes > Archaea > Thermoplasmatota > Methanomethylophilus)
Derived from the reference map by orthology, which does not show that the pathway is active here.
Class: Metabolism > Carbohydrate metabolism

## GDP-Man biosynthesis, Fru-6P => GDP-Man (module M01000, complete in this genome)
1. D-Fructose 6-phosphate <=> D-Mannose 6-phosphate. D-Mannose 6-phosphate <=> D-Fructose 6-phosphate (R00772, EC 5.3.1.8). Catalysed by glucose/mannose-6-phosphate isomerase: MMALV_01010, MMALV_05310.
2. D-Mannose 6-phosphate <=> D-Mannose 1-phosphate (R01818, EC 5.4.2.8). Catalysed by phosphomannomutase / phosphoglucomutase: MMALV_02250.
3. D-Mannose 1-phosphate => GDP-mannose. GTP + D-Mannose 1-phosphate <=> Diphosphate + GDP-mannose (R00885, EC 2.7.7.13). Catalysed by mannose-1-phosphate guanylyltransferase: MMALV_00700.

## Further reactions
- D-Fructose 1,6-bisphosphate => D-Fructose 6-phosphate. D-Fructose 1,6-bisphosphate + H2O <=> D-Fructose 6-phosphate + Orthophosphate (R00762, EC 3.1.3.11). Catalysed by fructose 1,6-bisphosphate aldolase/phosphatase: MMALV_09940.
- D-Fructose 1,6-bisphosphate <=> D-Glyceraldehyde 3-phosphate. D-Fructose 1,6-bisphosphate <=> Glycerone phosphate + D-Glyceraldehyde 3-phosphate (R01068, EC 4.1.2.13). Catalysed by fructose 1,6-bisphosphate aldolase/phosphatase: MMALV_09940; fructose-bisphosphate aldolase / 2-amino-3,7-dideoxy-D-threo-hept-6-ulosonate synthase: MMALV_05100.
- D-Glyceraldehyde 3-phosphate <=> Glycerone phosphate (R01015, EC 5.3.1.1). Catalysed by triosephosphate isomerase (TIM): MMALV_09930.
- D-Fructose 1-phosphate <=> Glycerone phosphate + D-Glyceraldehyde (R02568, EC 4.1.2.13). Catalysed by fructose 1,6-bisphosphate aldolase/phosphatase: MMALV_09940; fructose-bisphosphate aldolase / 2-amino-3,7-dideoxy-D-threo-hept-6-ulosonate synthase: MMALV_05100.
- L-Fuculose 1-phosphate => (S)-Lactaldehyde + Glycerone phosphate. L-Fuculose 1-phosphate <=> Glycerone phosphate + (S)-Lactaldehyde (R02262, EC 4.1.2.17). Catalysed by L-fuculose-phosphate aldolase: MMALV_02300.

## Modules complete in this genome
- GDP-Man biosynthesis, Fru-6P => GDP-Man (M01000)
